Arginine and proline metabolism in Citrobacter koseri ATCC BAA 895
Subsystem of AGORA2 Citrobacter koseri ATCC BAA 895, a genome-scale metabolic model of Citrobacter koseri ATCC BAA 895, version 2.01. It holds 34 reactions and 43 genes.

- 5-Deoxyadenosine + Water → 5-deoxyribose + Adenine in the cytosol. 5-deoxyadenosine nuclosidase, no gene assigned.
- N(2)-acetyl-L-ornithine + 2-Oxoglutarate ⇌ 2-acetamido-5-oxopentanoate + L-glutamate in the cytosol. acetylornithine transaminase (EC 2.6.1.11), encoded by 290338.8.2538_7.peg.
- ATP + L-glutamate → ADP + L-Glutamate 5-phosphate in the cytosol. glutamate 5-kinase (EC 2.7.2.11), encoded by 290338.8.2479.peg.
- N(2)-acetyl-L-ornithine + L-glutamate ⇌ N-acetyl-L-glutamate(2-) + Ornithine in the cytosol. ornithine transacetylase (EC 2.3.1.35), encoded by 290338.8.2539.peg.
- N-acetyl-L-glutamate(2-) + ATP → N-acetyl-L-gamma-glutamyl phosphate(3-) + ADP in the cytosol. acetylglutamate kinase (EC 2.7.2.8), encoded by 6666666.58943.peg.2612.
- Ornithine → Ammonium + L-proline in the cytosol. ornithine cyclodeaminase (EC 4.3.1.12), encoded by 6666666.58943.peg.2530.
- Nicotinamide adenine dinucleotide phosphate + L-proline ⇌ 1-Pyrroline-5-carboxylate + 2 proton + Nicotinamide adenine dinucleotide phosphate - reduced in the cytosol. L-ProlineNADP+ 5-oxidoreductase (EC 1.5.1.2), encoded by 6666666.58943.peg.2400.
- Nicotinamide adenine dinucleotide + L-proline → 1-Pyrroline-5-carboxylate + 2 proton + Nicotinamide adenine dinucleotide - reduced in the cytosol. L-ProlineNAD+ 5-Oxidoreductase (EC 1.5.1.2, 1.5.99.8), encoded by 6666666.58943.peg.2400.
- Flavin adenine dinucleotide oxidized + L-proline → 1-Pyrroline-5-carboxylate + Flavin adenine dinucleotide reduced + proton in the cytosol. Proline Dehydrogenase (EC 1.5.-.-, 1.5.99.8), encoded by 6666666.58943.peg.1757.
- S-Adenosyl-L-methionine + proton → S-Adenosylmethioninamine + Carbon dioxide in the cytosol. Adenosylmethionine Decarboxylase (EC 4.1.1.50), no gene assigned.
- Allophanate + Water + 3 proton → 2 Carbon dioxide + 2 Ammonium in the cytosol. allophanate hydrolase (EC 3.5.1.54), encoded by 6666666.58943.peg.2110 and 6666666.58943.peg.2109.
- L-arginine + Water → L-citrulline + Ammonium in the cytosol. Arginine deiminase (EC 3.5.3.6), encoded by 6666666.58943.peg.3067.
- L-arginine + proton → agmatinium(2+) + Carbon dioxide in the cytosol. arginine decarboxylase (EC 4.1.1.19), encoded by 6666666.58943.peg.3711.
- agmatinium(2+) + Water → Putrescine + Urea in the cytosol. agmatinase (EC 3.5.3.11), encoded by 6666666.58943.peg.3710.
- 2-Oxoglutarate + Putrescine → 4-Aminobutanal + L-glutamate in the cytosol. Putrescine Transaminase (EC 2.6.1.29), encoded by 6666666.58943.peg.3863.
- Water + 2 proton + Urea → Carbon dioxide + 2 Ammonium in the cytosol. urease (EC 3.5.1.5), encoded by (6666666.58943.peg.3838 and 6666666.58943.peg.3843 and 6666666.58943.peg.3844 and 6666666.58943.peg.3842) or (6666666.58943.peg.3840 and 6666666.58943.peg.3839 and 6666666.58943.peg.3841).
- L-arginine + Succinyl-CoA → Coenzyme A + proton + N2-Succinyl-L-arginine in the cytosol. Arginine succinyltransferase (EC 2.3.1.109), encoded by 6666666.58943.peg.1535.
- 2 Water + 2 proton + N2-Succinyl-L-arginine → Carbon dioxide + 2 Ammonium + N2-Succinyl-L-ornithine in the cytosol. Succinylarginine dihydrolase (EC 2.6.1.69), encoded by 6666666.58943.peg.1533.
- 2-Oxoglutarate + N2-Succinyl-L-ornithine → L-glutamate + N2-Succinyl-L-glutamate 5-semialdehyde in the cytosol. Succinylornithine transaminase (EC 2.6.1.81), encoded by 6666666.58943.peg.1536.
- Water + Nicotinamide adenine dinucleotide + N2-Succinyl-L-glutamate 5-semialdehyde → 2 proton + Nicotinamide adenine dinucleotide - reduced + N2-Succinyl-L-glutamate in the cytosol. Succinylglutamic semialdehyde dehydrogenase (EC 1.2.1.71), encoded by 6666666.58943.peg.1534.
- Water + N2-Succinyl-L-glutamate → L-glutamate + Succinate in the cytosol. Succinylglutamate desuccinylase (EC 3.5.1.96), encoded by 6666666.58943.peg.1532.
- ATP + Carbon dioxide + Ammonium → ADP + Carbamoyl phosphate + 2 proton in the cytosol. Carbamate kinase, encoded by 6666666.58943.peg.3068 or 6666666.58943.peg.3691.
- N(2)-acetyl-L-ornithine + Carbamoyl phosphate → N-Acetyl-L-citrulline + hydrogenphosphate in the cytosol. N-acetylornithine carbamoyltransferase (EC 2.1.3.9), encoded by 6666666.58943.peg.3064 or 6666666.58943.peg.3069.
- 2-Oxoglutarate + erythro-4-hydroxy-L-glutamate(1-) → 4-hydroxy-2-oxoglutarate(2-) + L-glutamate in the cytosol. L-Erythro-4-Hydroxyglutamate:2-Oxoglutarate Aminotransferase (EC 2.6.1.1), encoded by 6666666.58943.peg.1278 or 6666666.58943.peg.3468 or 6666666.58943.peg.3913 or 6666666.58943.peg.2984 or 6666666.58943.peg.2323 or 6666666.58943.peg.1839.
- 4-hydroxy-2-oxoglutarate(2-) ⇌ glyoxylate + Pyruvate in the cytosol. 2-dehydro-3-deoxy-phosphogluconate aldolase (EC 4.1.2.14), encoded by (6666666.58943.peg.4414 or 6666666.58943.peg.968) and 6666666.58943.peg.968.
- 5-Methylthioadenosine + Water → 5-Methylthio-D-ribose + Adenine in the cytosol. methylthioadenosine nucleosidase (EC 3.2.2.16), encoded by 6666666.58943.peg.2765 and 6666666.58943.peg.2765.
- 5-Methylthio-D-ribose + ATP → 5-Methylthio-5-deoxy-D-ribose 1-phosphate + ADP + proton in the cytosol. 5-methylthioribose kinase (EC 2.7.1.100), encoded by 6666666.58943.peg.3429.
- 5-Methylthio-5-deoxy-D-ribose 1-phosphate ⇌ 5-Methylthio-5-deoxy-D-ribulose 1-phosphate in the cytosol. 5-Methylthioribose-1-Phosphate Isomerase (EC 5.3.1.23), encoded by 6666666.58943.peg.3428.
- 5-Methylthio-5-deoxy-D-ribulose 1-phosphate → 2,3-diketo-5-methylthio-1-phosphopentane + Water in the cytosol. 5-Methylthio-5-Deoxy-D-Ribulose 1-Phosphate Dehydratase (EC 4.2.1.109), encoded by 6666666.58943.peg.3425.
- trans-4-hydroxy-L-proline + Flavin adenine dinucleotide oxidized ⇌ L-1-Pyrroline-3-hydroxy-5-carboxylate + Flavin adenine dinucleotide reduced + proton in the cytosol. Proline dehydrogenase (trans-4-Hydroxy-L-proline) (EC 1.5.99.8), encoded by 6666666.58943.peg.1757.
- Glutathionylspermidine + Water → Reduced glutathione + Spermidine in the cytosol. Glutathionylspermidine amidase (EC 3.5.1.78), encoded by 6666666.58943.peg.3766.
- ATP + Reduced glutathione + Spermidine → ADP + Glutathionylspermidine + proton + hydrogenphosphate in the cytosol. Glutathionylspermidine synthetase (EC 6.3.1.8), encoded by 6666666.58943.peg.3766.
- Acetyl-CoA + Spermidine → N(1)-acetylspermidinium(2+) + Coenzyme A + proton in the cytosol. Spermidine acetyltransferase (EC 2.3.1.57), encoded by 6666666.58943.peg.1370.
- Acetyl-CoA + Spermidine → Coenzyme A + proton + N(8)-acetylspermidinium(2+) in the cytosol. Spermidine acetyltransferase (N8) (EC 2.3.1.57, 2.6.1.29), encoded by 6666666.58943.peg.1370.